L-isoleucine biosynthesis in Billgrantia tianxiuensis

Class: Amino-acid biosynthesis. Proteins placed by automatic annotation (unreviewed entries).

Sub-pathway: 2-oxobutanoate from L-threonine
Step 1 of 1: threonine ammonia-lyase (EC 4.3.1.19). Genes: ilvA (EKK97_00100, A0A6I6SNT8)
  L-threonine = 2-oxobutanoate + NH4(+) [RHEA:22108]

Sub-pathway: L-isoleucine from 2-oxobutanoate
Step 1 of 4: acetolactate synthase (EC 2.2.1.6). Genes: ilvN (EKK97_20715, A0A6I6SUC9)
  2 pyruvate + H(+) = (2S)-2-acetolactate + CO2 [RHEA:25249]
Step 2 of 4: ketol-acid reductoisomerase (NADP(+)) (EC 1.1.1.86); ketol-acid reductoisomerase [NAD(P)(+)] (EC 1.1.1.383). Genes: ilvC (EKK97_20705, A0A6I6SUF0)
  (2R)-2,3-dihydroxy-3-methylbutanoate + NADP(+) = (2S)-2-acetolactate + NADPH + H(+) [RHEA:22068]
  (2R,3R)-2,3-dihydroxy-3-methylpentanoate + NADP(+) = (S)-2-ethyl-2-hydroxy-3-oxobutanoate + NADPH + H(+) [RHEA:13493]
Step 3 of 4: dihydroxy-acid dehydratase (EC 4.2.1.9). Genes: ilvD (EKK97_17150, A0A6I6SUW9)
  (2R)-2,3-dihydroxy-3-methylbutanoate = 3-methyl-2-oxobutanoate + H2O [RHEA:24809]
  (2R,3R)-2,3-dihydroxy-3-methylpentanoate = (S)-3-methyl-2-oxopentanoate + H2O [RHEA:27694]
Step 3 of 4: dihydroxy-acid dehydratase (EC 4.2.1.9). Genes: ilvD (EKK97_18925, A0A6I6SU74)
  (2R,3R)-2,3-dihydroxy-3-methylpentanoate = (S)-3-methyl-2-oxopentanoate + H2O [RHEA:27694]
  (2R)-2,3-dihydroxy-3-methylbutanoate = 3-methyl-2-oxobutanoate + H2O [RHEA:24809]
Step 4 of 4: branched-chain-amino-acid transaminase (EC 2.6.1.42). Genes: EKK97_20125 (A0A6I6SWH0)
  L-leucine + 2-oxoglutarate = 4-methyl-2-oxopentanoate + L-glutamate [RHEA:18321]
  L-isoleucine + 2-oxoglutarate = (S)-3-methyl-2-oxopentanoate + L-glutamate [RHEA:24801]
  L-valine + 2-oxoglutarate = 3-methyl-2-oxobutanoate + L-glutamate [RHEA:24813]
Step 4 of 4: branched-chain-amino-acid transaminase (EC 2.6.1.42). Genes: ilvE (EKK97_10125, A0A6I6SK34)
  L-isoleucine + 2-oxoglutarate = (S)-3-methyl-2-oxopentanoate + L-glutamate [RHEA:24801]
  L-valine + 2-oxoglutarate = 3-methyl-2-oxobutanoate + L-glutamate [RHEA:24813]
  L-leucine + 2-oxoglutarate = 4-methyl-2-oxopentanoate + L-glutamate [RHEA:18321]
